Organism: Eucalyptus grandis
Source: MapMan bin assignment (PLAZA 5.0)

Genes assigned to this bin (3):
- Eucgr.A01818
- Eucgr.E01634
- LOC104443503 (glycerol-3-phosphate acyltransferase ATS12, chloroplastic)

MapMan bin: Lipid metabolism > glycerolipid biosynthesis > phosphatidate > plastidial phosphatidate biosynthesis > glycerol-3-phosphate acyltransferase (ATS1)
Identifier: 5.2.1.1.2
Parent bin: Lipid metabolism > glycerolipid biosynthesis > phosphatidate > plastidial phosphatidate biosynthesis
